S-adenosyl-L-methionine biosynthesis in Streptococcus massiliensis

Class: Amino-acid biosynthesis. Proteins placed by automatic annotation (unreviewed entries).

Sub-pathway: S-adenosyl-L-methionine from L-methionine
Step 1 of 1: methionine adenosyltransferase (EC 2.5.1.6). Genes: metK_1 (NCTC13765_00551, A0A380KWR3), metK_2 (NCTC13765_01765, A0A380L1E2)
  L-methionine + ATP + H2O = S-adenosyl-L-methionine + phosphate + diphosphate [RHEA:21080]
